A KEGG organism pathway
Organism: Spiroplasma tabanidicola (Prokaryotes > Bacteria > Mycoplasmatota > Spiroplasma)
Projected from a reference pathway through KEGG orthologs, so not all of it need apply to this organism.
Only part of this genome's gene assignments is listed here.

Reactions
D-Ribulose 5-phosphate <=> D-Xylulose 5-phosphate (R01529, EC 5.1.3.1). Catalysed by ribulose-phosphate 3-epimerase: rpe (STABA_v1c02590).

This pathway is Pentose and glucuronate interconversions - Spiroplasma tabanidicola.
KEGG pathway stab00040
Class: Metabolism > Carbohydrate metabolism
